Pathway: Lysine degradation - Chloracidobacterium validum
KEGG pathway cvl00310
Organism: Chloracidobacterium validum (Prokaryotes > Bacteria > Acidobacteriota > Chloracidobacterium)
Derived from the reference map by orthology, which does not show that the pathway is active here.
Class: Metabolism > Amino acid metabolism

Reactions
- Glutaryl-CoA => Crotonoyl-CoA. Glutaryl-CoA + Electron-transferring flavoprotein <=> Crotonoyl-CoA + Reduced electron-transferring flavoprotein + CO2 (R02488, EC 1.3.8.6). Catalysed by glutaryl-CoA dehydrogenase: J8C06_07775.
- Crotonoyl-CoA => (S)-3-Hydroxybutanoyl-CoA. (S)-3-Hydroxybutanoyl-CoA <=> Crotonoyl-CoA + H2O (R03026, EC 4.2.1.17). Catalysed by 3-hydroxyacyl-CoA dehydrogenase / enoyl-CoA hydratase / 3-hydroxybutyryl-CoA epimerase: J8C06_14640.
- (S)-3-Hydroxybutanoyl-CoA <=> Acetoacetyl-CoA. (S)-3-Hydroxybutanoyl-CoA + NAD+ <=> Acetoacetyl-CoA + NADH + H+ (R01975, EC 1.1.1.35). Catalysed by 3-hydroxyacyl-CoA dehydrogenase / enoyl-CoA hydratase / 3-hydroxybutyryl-CoA epimerase: J8C06_14640.
- Acetoacetyl-CoA => Acetyl-CoA. 2 Acetyl-CoA <=> CoA + Acetoacetyl-CoA (R00238, EC 2.3.1.9). Catalysed by acetyl-CoA C-acetyltransferase: J8C06_08160, J8C06_14635.
- Enzyme N6-(dihydrolipoyl)lysine => Enzyme N6-(lipoyl)lysine. Enzyme N6-(dihydrolipoyl)lysine + NAD+ <=> Enzyme N6-(lipoyl)lysine + NADH + H+ (R07618, EC 1.8.1.4). Catalysed by dihydrolipoyl dehydrogenase: lpdA (J8C06_11010).
- 4-Trimethylammoniobutanal => 4-Trimethylammoniobutanoate. 4-Trimethylammoniobutanal + NAD+ + H2O <=> 4-Trimethylammoniobutanoate + NADH + H+ (R03283, EC 1.2.1.3). Catalysed by aldehyde dehydrogenase (NAD+): J8C06_12885.
